Biotin biosynthesis in Hafnia alvei FB1

Class: Cofactor biosynthesis. Proteins placed by automatic annotation (unreviewed entries).

Sub-pathway: 7,8-diaminononanoate from 8-amino-7-oxononanoate (SAM route)
Step 1 of 1: adenosylmethionine--8-amino-7-oxononanoate transaminase (EC 2.6.1.62). Genes: bioA (AT03_15695, A0A097R4N4)
  (8S)-8-amino-7-oxononanoate + S-adenosyl-L-methionine = S-adenosyl-4-methylsulfanyl-2-oxobutanoate + (7R,8S)-7,8-diammoniononanoate [RHEA:16861]

Sub-pathway: biotin from 7,8-diaminononanoate
Step 1 of 2: dethiobiotin synthase (EC 6.3.3.3). Genes: bioD (AT03_11200, A0A097R2D4), bioD (AT03_15675, A0A097R4Q0)
  (7R,8S)-7,8-diammoniononanoate + CO2 + ATP = (4R,5S)-dethiobiotin + ADP + phosphate + 3 H(+) [RHEA:15805]
Step 2 of 2: biotin synthase (EC 2.8.1.6). Genes: bioB (AT03_15690, A0A097R4M2)
  (4R,5S)-dethiobiotin + (sulfur carrier)-SH + 2 reduced [2Fe-2S]-[ferredoxin] + 2 S-adenosyl-L-methionine = (sulfur carrier)-H + biotin + 2 5'-deoxyadenosine + 2 L-methionine + 2 oxidized [2Fe-2S]-[ferredoxin] [RHEA:22060]

Not placed at a step:
Member: enoyl-[acyl-carrier-protein] reductase (NADH) (EC 1.3.1.9). Genes: AT03_10285 (A0A097R1Y2)
  a 2,3-saturated acyl-[ACP] + NAD(+) = a (2E)-enoyl-[ACP] + NADH + H(+) [RHEA:10240]
Member: malonyl-[acyl-carrier protein] O-methyltransferase (EC 2.1.1.197). Genes: bioC (AT03_15680, A0A097R4N8)
  malonyl-[ACP] + S-adenosyl-L-methionine = malonyl-[ACP] methyl ester + S-adenosyl-L-homocysteine [RHEA:17105]
Member: 8-amino-7-oxononanoate synthase (EC 2.3.1.47). Genes: bioF (AT03_15685, A0A097R856)
  6-carboxyhexanoyl-[ACP] + L-alanine + H(+) = (8S)-8-amino-7-oxononanoate + holo-[ACP] + CO2 [RHEA:42288]
Member: pimeloyl-[acyl-carrier protein] methyl ester esterase (EC 3.1.1.85). Genes: bioH (AT03_20670, A0A097R752)
  6-carboxyhexanoyl-[ACP] methyl ester + H2O = 6-carboxyhexanoyl-[ACP] + methanol + H(+) [RHEA:42700]
